Disease: distal myopathy 3
Species: Mus musculus
Database: Rat Genome Database disease ontology annotations
Description: A distal myopathy that is characterized by adult onset of slowly progressive distal muscular weakness and atrophy affecting the upper and lower limbs, leading to difficulties using the hands and walking difficulties and that has significant linkage to 2 distinct regions on chromosomes 8p22-q11 and 12q13-q22 and that has material basis in heterozygous mutation in the HNRNPA1 gene on chromosome 12q13.
Identifier: DOID:0111189
Synonyms: distal muscular dystrophy 3; distal myopathy type 3; FINNISH UPPER LIMB-ONSET DISTAL MYOPATHY; MPD3
Parent terms: is a autosomal dominant disease; is a distal myopathy
Evidence codes: ISO sequence orthology

Genes annotated directly (1):
- Hnrnpa1 (heterogeneous nuclear ribonucleoprotein A1): ISO from CTD; ISO from OMIM
